Transferases: glycosyltransferases (EC 2.4) in the metabolic network rhea_EMENI of Emericella nidulans (strain FGSC A4 / ATCC 38163 / CBS 112.46 / NRRL 194 / M139) (Aspergillus nidulans)

- ceramide glucosyltransferase: UDP + a beta-D-glucosyl-(1<->1')-N-acylsphing-4-enine <=> UDP-alpha-D-glucose + an N-acylsphing-4-enine [generic compartment 1]. Genes: ANIA_08806. EC 2.4.1.80
- chitin synthase: [(1->4)-N-acetyl-beta-D-glucosaminyl](n) + UDP-N-acetyl-alpha-D-glucosamine <=> [(1->4)-N-acetyl-beta-D-glucosaminyl](n+1) + UDP [generic compartment 1]. Genes: chsE or AN7032 or AN2523 or AN4566 or AN1555. EC 2.4.1.16
- dolichyl-P-Glc:Glc2Man9GlcNAc2-PP-dolichol alpha-1,2-glucosyltransferase: a di-trans,poly-cis-dolichyl phosphate + a alpha-D-Glc-(1->2)-alpha-D-Glc-(1->3)-alpha-D-Glc-(1->3)-alpha-D-Man-(1->2)-alpha-D-Man-(1->2)-alpha-D-Man-(1->3)-[alpha-D-Man-(1->2)-alpha-D-Man-(1->3)-[alpha-D-Man-(1->2)-alpha-D-Man-(1->6)]-alpha-D-Man-(1->6)]-beta-D-Man-(1->4)-beta-D-GlcNAc-(1->4)-alpha-D-GlcNAc-diphospho-di-trans,poly-cis-dolichol <=> a di-trans,poly-cis-dolichyl beta-D-glucosyl phosphate + an alpha-D-Glc-(1->3)-alpha-D-Glc-(1->3)-alpha-D-Man-(1->2)-alpha-D-Man-(1->2)-alpha-D-Man-(1->3)-[alpha-D-Man-(1->2)-alpha-D-Man-(1->3)-[alpha-D-Man-(1->2)-alpha-D-Man-(1->6)]-alpha-D-Man-(1->6)]-beta-D-Man-(1->4)-beta-D-GlcNAc-(1->4)-alpha-D-GlcNAc-diphospho-di-trans,poly-cis-dolichol [generic compartment 1]. Genes: alg10. EC 2.4.1.256
- dolichyl-P-Glc:Glc1Man9GlcNAc2-PP-dolichol alpha-1,3-glucosyltransferase: a di-trans,poly-cis-dolichyl phosphate + an alpha-D-Glc-(1->3)-alpha-D-Glc-(1->3)-alpha-D-Man-(1->2)-alpha-D-Man-(1->2)-alpha-D-Man-(1->3)-[alpha-D-Man-(1->2)-alpha-D-Man-(1->3)-[alpha-D-Man-(1->2)-alpha-D-Man-(1->6)]-alpha-D-Man-(1->6)]-beta-D-Man-(1->4)-beta-D-GlcNAc-(1->4)-alpha-D-GlcNAc-diphospho-di-trans,poly-cis-dolichol <=> a di-trans,poly-cis-dolichyl beta-D-glucosyl phosphate + an alpha-D-Glc-(1->3)-alpha-D-Man-(1->2)-alpha-D-Man-(1->2)-alpha-D-Man-(1->3)-[alpha-D-Man-(1->2)-alpha-D-Man-(1->3)-[alpha-D-Man-(1->2)-alpha-D-Man-(1->6)]-alpha-D-Man-(1->6)]-beta-D-Man-(1->4)-beta-D-GlcNAc-(1->4)-alpha-D-GlcNAc-diphospho-di-trans,poly-cis-dolichol [generic compartment 1]. Genes: AN7301. EC 2.4.1.265
- cysteine-dependent adenosine diphosphate thiazole synthase: [ADP-thiazole synthase]-L-cysteine + NAD(+) + glycine <=> [ADP-thiazole synthase]-dehydroalanine + nicotinamide + ADP-5-ethyl-4-methylthiazole-2-carboxylate + 3 H2O [generic compartment 1]. Genes: thiA. EC 2.4.2.60
- S-methyl-5'-thioadenosine phosphorylase: S-methyl-5'-thioadenosine + phosphate <=> 5-(methylsulfanyl)-alpha-D-ribose 1-phosphate + adenine [generic compartment 1]. Genes: AN10230. EC 2.4.2.28
- sterol 3beta-glucosyltransferase: UDP + ergosteryl 3-beta-D-glucoside + H(+) <=> UDP-alpha-D-glucose + ergosterol [generic compartment 1]. Genes: atg26. EC 2.4.1.173
- sterol 3beta-glucosyltransferase: UDP + a sterol 3-beta-D-glucoside <=> UDP-alpha-D-glucose + a sterol [generic compartment 1]. Genes: atg26. EC 2.4.1.173
- alpha,alpha-trehalose-phosphate synthase (UDP-forming): UDP + alpha,alpha-trehalose 6-phosphate + H(+) <=> D-glucose 6-phosphate + UDP-alpha-D-glucose [generic compartment 1]. Genes: AN5523. EC 2.4.1.15
